Oxidative Phosphorylation in Gordonia polyisoprenivorans VH2
Subsystem of EMBL GEMs Gordonia polyisoprenivorans VH2, a genome-scale metabolic model of Gordonia polyisoprenivorans VH2. It holds 15 reactions and 36 genes.
The model file names no subsystems; reactions are grouped by the subsystem or pathway that their identifiers have in BiGG, VMH, KEGG or MetaCyc, so a group may be only a fragment of its pathway.

- 2 H+ [cytosol] + 0.5 O2 [cytosol] + Ubiquinol-8 [cytosol] => H2O [cytosol] + Ubiquinone-8 [cytosol] + 2 H+ [extracellular space]. Cytochrome oxidase bd (ubiquinol-8: 2 protons), encoded by cydB and cydC and WP_014361349.1 and WP_081484763.1.
- Ubiquinone-8 [cytosol] + D-Glucose [periplasm] + H2O [periplasm] => Ubiquinol-8 [cytosol] + D-Gluconate [periplasm] + H+ [periplasm]. Glucose dehydrogenase (ubiquinone-8 as acceptor) (periplasm), encoded by WP_014359795.1 or GPOL_RS15150.
- L-Lactate + Ubiquinone-8 => Pyruvate + Ubiquinol-8 in the cytosol. L-Lactate dehydrogenase (ubiquinone) (EC 1.1.2.3), encoded by GPOL_RS02620 or (GPOL_RS23440 and GPOL_RS23450 and GPOL_RS23445).
- H2O + Pyruvate + Ubiquinone-8 => Acetate + CO2 + Ubiquinol-8 in the cytosol. Pyruvate oxidase, encoded by poxB.
- L-Lactate + Menaquinone 8 => Menaquinol 8 + Pyruvate in the cytosol. L-Lactate dehydrogenase (menaquinone) (EC 1.1.2.3), encoded by GPOL_RS02620 or (GPOL_RS23440 and GPOL_RS23450 and GPOL_RS23445).
- H+ + Menaquinone 8 + Nicotinamide adenine dinucleotide - reduced => Menaquinol 8 + Nicotinamide adenine dinucleotide in the cytosol. NADH dehydrogenase (menaquinone-8 & 0 protons), encoded by GPOL_RS19370.
- H+ + Nicotinamide adenine dinucleotide - reduced + Ubiquinone-8 => Nicotinamide adenine dinucleotide + Ubiquinol-8 in the cytosol. NADH dehydrogenase (ubiquinone-8 ), encoded by GPOL_RS13535 or GPOL_RS19370.
- 2-Demethylmenaquinone 8 + H+ + Nicotinamide adenine dinucleotide - reduced => 2-Demethylmenaquinol 8 + Nicotinamide adenine dinucleotide in the cytosol. NADH dehydrogenase (demethylmenaquinone-8 & 0 protons), encoded by GPOL_RS19370.
- H+ + Nicotinamide adenine dinucleotide phosphate - reduced + Ubiquinone-8 => Nicotinamide adenine dinucleotide phosphate + Ubiquinol-8 in the cytosol. NADPH Quinone Reductase (Ubiquinone-8), encoded by GPOL_RS11440 or GPOL_RS24725.
- Nicotinamide adenine dinucleotide + Nicotinamide adenine dinucleotide phosphate - reduced => Nicotinamide adenine dinucleotide - reduced + Nicotinamide adenine dinucleotide phosphate in the cytosol. NAD transhydrogenase (EC 1.6.1.3), encoded by sthA or (GPOL_RS02530 and GPOL_RS02525 and GPOL_RS02535).
- 5 H+ + 3 Nicotinamide adenine dinucleotide - reduced + Nitrite => 2 H2O + 3 Nicotinamide adenine dinucleotide + Ammonium in the cytosol. Nitrite Reductase (NADH) (EC 1.7.1.4), encoded by (WP_043457018.1 and GPOL_RS06145) or (GPOL_RS14775 and nirD and nirB).
- H+ + Nicotinamide adenine dinucleotide phosphate - reduced + Ubiquinone => Nicotinamide adenine dinucleotide phosphate + Ubiquinol in the cytosol. QRr, encoded by GPOL_RS09350.
- H+ + Nicotinamide adenine dinucleotide phosphate - reduced + Oxidized thioredoxin => Nicotinamide adenine dinucleotide phosphate + Reduced thioredoxin in the cytosol. Thioredoxin reductase (NADPH) (EC 1.8.1.9), encoded by GPOL_RS04860 or trxA or WP_014361915.1 or trxB.
- 2 H+ [cytosol] + 2 Ferricytochrome c [cytosol] + Ubiquinol [cytosol] => 2 H+ [extracellular space] + 2 Ferrocytochrome c C42H53FeN8O6S2 [cytosol] + Ubiquinone [cytosol]. CYO1a, encoded by qcrC and qcrA and qcrB.
- 0.5 O2 + 2 Ferrocytochrome c C42H53FeN8O6S2 => H2O + 2 Ferricytochrome c in the cytosol. CYO1b, encoded by WP_006370542.1 and ctaC and ctaD and WP_085950234.1.

Genes: qcrC, qcrA, qcrB, WP_006370542.1, ctaC, ctaD, WP_085950234.1, cydB, cydC, WP_014361349.1, WP_081484763.1, WP_014359795.1, GPOL_RS15150, GPOL_RS02620, GPOL_RS23440, GPOL_RS23450, GPOL_RS23445, GPOL_RS19370, GPOL_RS13535, GPOL_RS11440, GPOL_RS24725, sthA, GPOL_RS02530, GPOL_RS02525, GPOL_RS02535, WP_043457018.1, GPOL_RS06145, GPOL_RS14775, nirD, nirB, poxB, GPOL_RS09350, GPOL_RS04860, trxA, WP_014361915.1, trxB